Beta-alanine biosynthesis II

Organism: Oryza officinalis
Source: Plant Reactome R-OOF-1119445; GO: obsolete beta-alanine biosynthetic process via 3-hydroxypropionate (GO:0033395)

Inferred computationally, by protein orthology, from the curated rice pathway; names of forms and residue numbers follow that pathway's proteins.

Parent pathway: Amino acid biosynthesis

Steps (the source gives no order; links and order are inferred where one step's product is used by another):

Step 1: FAD+propionyl-CoA->FADH2+Aacrylyl-CoA
FAD + PROP-CoA → FADH2 + acryloyl-CoA
Compartment: mitochondrial matrix
Catalysed by: acyl-CoA dehydrogenase, oxidoreductase activity, acting on the CH-CH group of donors (EC 1.3)
Where:
  PROP-CoA = propionyl-CoA(4-)
  acyl-CoA dehydrogenase = any of Homologues of acyl-coenzyme A oxidase (LOC_OS11G39220.1), Homologues of glutaryl-CoA dehydrogenase (LOC_OS01G06600.1)
  Homologues of acyl-coenzyme A oxidase (LOC_OS11G39220.1) = any of OfLcomp21988_c0_seq1, OfLcomp4891_c0_seq1
  Homologues of glutaryl-CoA dehydrogenase (LOC_OS01G06600.1) = any of OfLcomp135688_c0_seq1, OfLcomp156463_c0_seq1, OfLcomp81787_c0_seq1, OfLcomp5047_c0_seq1, OfLcomp366550_c0_seq1
Followed by: step 2

Step 2: acrylyl-CoA+H2O->3-hydroxypropionyl-CoA
acryloyl-CoA + H2O → 3-hydroxypropionyl-CoA
Compartment: mitochondrial matrix
Catalysed by: OfLcomp1902_c0_seq1, enoyl-CoA hydratase activity (EC 4.2.1.17)
Where:
  3-hydroxypropionyl-CoA = 3-hydroxypropanoyl-CoA

Participating genes (8): OfLcomp135688_c0_seq1, OfLcomp156463_c0_seq1, OfLcomp1902_c0_seq1, OfLcomp21988_c0_seq1, OfLcomp366550_c0_seq1, OfLcomp4891_c0_seq1, OfLcomp5047_c0_seq1, OfLcomp81787_c0_seq1